AGORA2 Acinetobacter pittii WC 136: Valine, leucine, and isoleucine metabolism
Organism: Acinetobacter pittii WC 136
36 reactions and 48 genes.

1. 3-hydroxyisobutyryl-CoA hydrolase (3HBCOAHL), EC 3.1.2.4
   (S)-3-Hydroxyisobutyryl-CoA + H2O -> 3-hydroxy-2-methylpropanoate + CoA + H+  (cytosol)
   Genes: Acinetobacter_pittii_WC_136__.RAST.CDS.2221 or Acinetobacter_pittii_WC_136__.RAST.CDS.3640
   MetaNetX MNXR32754

2. 3 hydroxyisobutyrate dehydrogenase (HIBD), EC 1.1.1.31
   3-hydroxy-2-methylpropanoate + NAD+ -> 2-methyl-3-oxopropanoate + H+ + NADH  (cytosol)
   Genes: (Acinetobacter_pittii_WC_136__.RAST.CDS.2217 or Acinetobacter_pittii_WC_136__.RAST.CDS.1351) or (Acinetobacter_pittii_WC_136__.RAST.CDS.767 or Acinetobacter_pittii_WC_136__.RAST.CDS.514 or Acinetobacter_pittii_WC_136__.RAST.CDS.450 or Acinetobacter_pittii_WC_136__.RAST.CDS.2933 or Acinetobacter_pittii_WC_136__.RAST.CDS.1317)
   MetaNetX MNXR2960

3. methylmalonate-semialdehyde dehydrogenase (MMSAD1), EC 1.2.1.27
   2-methyl-3-oxopropanoate + CoA + NAD+ -> CO2 + NADH + Propanoyl-CoA  (cytosol)
   Genes: Acinetobacter_pittii_WC_136__.RAST.CDS.70 or Acinetobacter_pittii_WC_136__.RAST.CDS.2216
   MetaNetX MNXR3609

4. acyl-CoA dehydrogenase (Isobutiryl-CoA) (ACOADH2), EC 1.3.8.1
   2 isobutyryl-CoA(4-) + O2 -> 2 2-Methylprop-2-enoyl-CoA + 2 H2O  (cytosol)
   Genes: Acinetobacter_pittii_WC_136__.RAST.CDS.2232 or Acinetobacter_pittii_WC_136__.RAST.CDS.2107 or Acinetobacter_pittii_WC_136__.RAST.CDS.2255 or Acinetobacter_pittii_WC_136__.RAST.CDS.447 or Acinetobacter_pittii_WC_136__.RAST.CDS.1523 or Acinetobacter_pittii_WC_136__.RAST.CDS.458 or Acinetobacter_pittii_WC_136__.RAST.CDS.2219 or Acinetobacter_pittii_WC_136__.RAST.CDS.2194 or Acinetobacter_pittii_WC_136__.RAST.CDS.3318 or Acinetobacter_pittii_WC_136__.RAST.CDS.2934 or Acinetobacter_pittii_WC_136__.RAST.CDS.2311
   MetaNetX MNXR428

5. 2-Methylpropanoyl-coa[c]:(acceptor) 2,3-oxidoreductase (IBCOAMPO), EC 1.3.8.1, 1.3.8.7, 1.3.99.12
   FAD + isobutyryl-CoA(4-) <-> 2-Methylprop-2-enoyl-CoA + FADH2  (cytosol)
   Genes: Acinetobacter_pittii_WC_136__.RAST.CDS.2193
   MetaNetX MNXR81485

6. dihydroxy-acid dehydratase (2,3-dihydroxy-3-methylbutanoate) (DHAD1), EC 4.2.1.9
   (R)-2,3-Dihydroxy-3-methylbutanoate -> 3-methyl-2-oxobutanoate + H2O  (cytosol)
   Genes: 903916.3.2636.peg
   MetaNetX MNXR68691

7. 3-methyl-2-oxobutanoate synthase (3MOBS), EC 2.3.3.13, 4.1.3.12
   3-Carboxy-3-hydroxy-4-methylpentanoate + CoA + H+ <-> 3-methyl-2-oxobutanoate + Acetyl-CoA + H2O  (cytosol)
   Genes: 903916.3.585.peg
   MetaNetX MNXR3135

8. Valine Transaminase (VALTA), EC 2.6.1.42, 2.6.1.6
   2-Oxoglutarate + L-valine <-> 3-methyl-2-oxobutanoate + L-glutamate  (cytosol)
   Genes: 903916.3.1248_18.peg
   KEGG R01214; MetaNetX MNXR96230

9. Isoleucine Transaminase (ILETA), EC 2.6.1.42
   2-Oxoglutarate + L-isoleucine <-> 3-methyl-2-oxopentanoate + L-glutamate  (cytosol)
   Genes: 903916.3.1248_18.peg
   Rhea 24804; KEGG R02199; MetaNetX MNXR96228

10. 2-oxoisovalerate dehydrogenase (acylating; 3-methyl-2-oxopentanoate) (OIVD3), EC 1.2.1.25
   3-methyl-2-oxopentanoate + CoA + NAD+ -> 2-methylbutanoyl-CoA(4-) + CO2 + NADH  (cytosol)
   MetaNetX MNXR79602

11. (S)-2-methylbutanoyl-coa[c]:acceptor 2,3-oxidoreductase (2MECOAOX), EC 1.3.8.1, 1.3.8.7, 1.3.99.12
   2-methylbutanoyl-CoA(4-) + FAD <-> 2-methylcrotonoyl-CoA(4-) + FADH2  (cytosol)
   Genes: Acinetobacter_pittii_WC_136__.RAST.CDS.2193
   MetaNetX MNXR81481

12. (S)-2-methylbutanoyl-CoA:oxygen 2,3-oxidoreductase (ACOAD20), EC 1.3.8.1
   2 2-methylbutanoyl-CoA(4-) + O2 -> 2 2-methylcrotonoyl-CoA(4-) + 2 H2O  (cytosol)
   Genes: Acinetobacter_pittii_WC_136__.RAST.CDS.3520 or (Acinetobacter_pittii_WC_136__.RAST.CDS.2311 or Acinetobacter_pittii_WC_136__.RAST.CDS.2934 or Acinetobacter_pittii_WC_136__.RAST.CDS.3318 or Acinetobacter_pittii_WC_136__.RAST.CDS.2194 or Acinetobacter_pittii_WC_136__.RAST.CDS.2219 or Acinetobacter_pittii_WC_136__.RAST.CDS.458 or Acinetobacter_pittii_WC_136__.RAST.CDS.447 or Acinetobacter_pittii_WC_136__.RAST.CDS.1523 or Acinetobacter_pittii_WC_136__.RAST.CDS.2107 or Acinetobacter_pittii_WC_136__.RAST.CDS.2255 or Acinetobacter_pittii_WC_136__.RAST.CDS.2232)
   MetaNetX MNXR79601

13. Leucine Transaminase (LEUTA), EC 2.6.1.42, 2.6.1.6, 2.6.1.67
   2-Oxoglutarate + L-leucine <-> 4-methyl-2-oxopentanoate + L-glutamate  (cytosol)
   Genes: 903916.3.1248_18.peg
   Rhea 18324; KEGG R01090; MetaNetX MNXR96229

14. 2-oxoisovalerate dehydrogenase (acylating; 4-methyl-2-oxopentaoate) (OIVD1r), EC 1.2.1.25
   4-methyl-2-oxopentanoate + CoA + NAD+ <-> CO2 + Isovaleryl-CoA + NADH  (cytosol)
   MetaNetX MNXR3955

15. 3-Methylbutanoyl-CoA:(acceptor) 2,3-oxidoreductase (ACOAD8), EC 1.3.8.4
   FAD + Isovaleryl-CoA <-> 3-methylbut-2-enoyl-CoA(4-) + FADH2  (cytosol)
   Genes: Acinetobacter_pittii_WC_136__.RAST.CDS.432
   MetaNetX MNXR81484

16. Methylcrotonyl-CoA carboxylase (MCCCr), EC 6.4.1.4
   3-methylbut-2-enoyl-CoA(4-) + ATP + Bicarbonate <-> trans-3-methylglutaconyl-CoA(5-) + ADP + H+ + phosphate  (cytosol)
   Genes: Acinetobacter_pittii_WC_136__.RAST.CDS.435 or (unknown gene and Acinetobacter_pittii_WC_136__.RAST.CDS.433)
   MetaNetX MNXR3438

17. (S)-3-Hydroxy-3-methylglutaryl-CoA hydro-lyase (MGCOAH), EC 4.2.1.18
   Hydroxymethylglutaryl-CoA <-> trans-3-methylglutaconyl-CoA(5-) + H2O  (cytosol)
   Genes: Acinetobacter_pittii_WC_136__.RAST.CDS.434
   MetaNetX MNXR3519

18. (2R,3S)-3-methylmalate:NAD+ oxidoreductase (IPMD2)
   D-erythro-3-Methylmalate + NAD+ -> 2-Oxobutanoate + CO2 + NADH  (cytosol)
   Genes: 903916.3.640.peg

19. (S)-2-Aceto-2-hydroxybutanoate pyruvate-lyase (carboxylating) (ACHBPL), EC 2.2.1.6
   2-Oxobutanoate + Hydroxy ethyl Thiamin diphosphate <-> (S)-2-Aceto-2-hydroxybutanoate + Thiamine diphosphate  (cytosol)
   Genes: 903916.3.535_7.peg or 903916.3.536_6.peg
   MetaNetX MNXR79679

20. (S)-2-Aceto-2-hydroxybutanoate isomerase (2AHBUTI), EC 1.1.1.86, 5.4.99.3
   (S)-2-Aceto-2-hydroxybutanoate <-> (R)-3-Hydroxy-3-methyl-2-oxopentanoate  (cytosol)
   Genes: Acinetobacter_pittii_WC_136__.RAST.CDS.549
   MetaNetX MNXR76597

21. (R)-2,3-Dihydroxy-3-methylpentanoate:NADP+ oxidoreductase (23DHMPO), EC 1.1.1.86
   (R)-2,3-Dihydroxy-3-methylpentanoate + NADP+ <-> (R)-3-Hydroxy-3-methyl-2-oxopentanoate + H+ + NADPH  (cytosol)
   Genes: Acinetobacter_pittii_WC_136__.RAST.CDS.549
   MetaNetX MNXR83171

22. ketol-acid reductoisomerase (2-Acetolactate) (KARA2), EC 1.1.1.86
   (S)-2-Aceto-2-hydroxybutanoate + H+ + NADPH <-> (R)-2,3-Dihydroxy-3-methylpentanoate + NADP+  (cytosol)
   Genes: 903916.3.534.peg

23. Dihydroxy-acid dehydratase (2,3-dihydroxy-3-methylpentanoate) (DHAD2), EC 4.2.1.9
   (R)-2,3-Dihydroxy-3-methylpentanoate -> 3-methyl-2-oxopentanoate + H2O  (cytosol)
   Genes: 903916.3.2636.peg
   MetaNetX MNXR79704

24. pyruvatethiamin diphosphate acetaldehydetransferase (ACLS_a), EC 2.2.1.6
   H+ + Pyruvate + Thiamine diphosphate -> CO2 + Hydroxy ethyl Thiamin diphosphate  (cytosol)
   Genes: Acinetobacter_pittii_WC_136__.RAST.CDS.2575 or (Acinetobacter_pittii_WC_136__.RAST.CDS.550 and Acinetobacter_pittii_WC_136__.RAST.CDS.551) or Acinetobacter_pittii_WC_136__.RAST.CDS.3907
   MetaNetX MNXR73600

25. 2-Acetolactate pyruvate-lyase (carboxylating) (ACLS_b), EC 2.2.1.6
   (S)-2-Acetolactate + Thiamine diphosphate <-> Hydroxy ethyl Thiamin diphosphate + Pyruvate  (cytosol)
   Genes: 903916.3.535_7.peg or 903916.3.536_6.peg
   MetaNetX MNXR70454

26. Lipoamide synthase (LPAMS), EC 1.2.4.1
   S-Acetyldihydrolipoamide + Thiamine diphosphate -> Hydroxy ethyl Thiamin diphosphate + lipoamide  (cytosol)
   Genes: Acinetobacter_pittii_WC_136__.RAST.CDS.3907
   MetaNetX MNXR79609

27. 3-isopropylmalate dehydrogenase (EC 1.1.1.85) (IPMDr)
   3-Carboxy-2-hydroxy-4-methylpentanoate + NAD+ <-> 3-Carboxy-4-methyl-2-oxopentanoate + H+ + NADH  (cytosol)
   Genes: 903916.3.640.peg
   MetaNetX MNXR3132

28. 2-Oxo-4-methyl-3-carboxypentanoate decarboxylation (OMCDC), EC 1.1.1.85
   3-Carboxy-4-methyl-2-oxopentanoate + H+ -> 4-methyl-2-oxopentanoate + CO2  (cytosol)
   MetaNetX MNXR3962

29. 3-isopropylmalate dehydratase (IPPMIa), EC 4.2.1.33
   3-Carboxy-2-hydroxy-4-methylpentanoate <-> 2-Isopropylmaleate + H2O  (cytosol)
   Genes: 903916.3.642_16.peg or 903916.3.643_15.peg
   MetaNetX MNXR3134

30. 2-isopropylmalate hydratase (IPPMIb), EC 4.2.1.33
   2-Isopropylmaleate + H2O <-> 3-Carboxy-3-hydroxy-4-methylpentanoate  (cytosol)
   Genes: 903916.3.642_16.peg or 903916.3.643_15.peg
   MetaNetX MNXR3133

31. ketol-acid reductoisomerase (2,3-dihydroxy-3-methylbutanoate) (KARA1), EC 1.1.1.86
   (R)-2,3-Dihydroxy-3-methylbutanoate + NADP+ <-> (S)-2-Acetolactate + H+ + NADPH  (cytosol)
   Genes: 903916.3.534.peg
   MetaNetX MNXR69294

32. (S)-2-Acetolactate isomerase (ALACI), EC 5.4.99.3, 1.1.1.86
   (S)-2-Acetolactate <-> 2-Oxo-3-hydroxyisovalerate  (cytosol)
   Genes: 903916.3.534.peg
   MetaNetX MNXR74397

33. ketol-acid reductoisomerase (2,3-dihydroxy-3-methylbutanoate) (KARA3), EC 1.1.1.86
   (R)-2,3-Dihydroxy-3-methylbutanoate + NADP+ <-> 2-Oxo-3-hydroxyisovalerate + H+ + NADPH  (cytosol)
   Genes: 903916.3.534.peg
   MetaNetX MNXR74267

34. 2-Methylacetyl-CoA thiolase (MACCOAT), EC 2.3.1.16
   2-methylacetoacetyl-CoA(4-) + CoA -> Acetyl-CoA + Propanoyl-CoA  (cytosol)
   Genes: Acinetobacter_pittii_WC_136__.RAST.CDS.1327 or Acinetobacter_pittii_WC_136__.RAST.CDS.2966 or Acinetobacter_pittii_WC_136__.RAST.CDS.768 or Acinetobacter_pittii_WC_136__.RAST.CDS.1318 or Acinetobacter_pittii_WC_136__.RAST.CDS.166 or Acinetobacter_pittii_WC_136__.RAST.CDS.809
   MetaNetX MNXR342

35. methylmalonate-semialdehyde dehydrogenase (malonic semialdehyde) (MMSAD3), EC 1.2.1.27
   CoA + 3-oxopropanoate + NAD+ -> Acetyl-CoA + CO2 + NADH  (cytosol)
   Genes: Acinetobacter_pittii_WC_136__.RAST.CDS.70 or Acinetobacter_pittii_WC_136__.RAST.CDS.2216
   MetaNetX MNXR3607

36. 3-oxoacid CoA-transferase (Succinyl-CoA: acetoacetate) (OCOAT1), EC 2.8.3.5
   Acetoacetate + Succinyl-CoA -> Acetoacetyl-CoA + Succinate  (cytosol)

Genes: Acinetobacter_pittii_WC_136__.RAST.CDS.549, Acinetobacter_pittii_WC_136__.RAST.CDS.2193, Acinetobacter_pittii_WC_136__.RAST.CDS.2221, Acinetobacter_pittii_WC_136__.RAST.CDS.3640, 903916.3.585.peg, 903916.3.535_7.peg, 903916.3.536_6.peg, Acinetobacter_pittii_WC_136__.RAST.CDS.2575, Acinetobacter_pittii_WC_136__.RAST.CDS.550, Acinetobacter_pittii_WC_136__.RAST.CDS.551, Acinetobacter_pittii_WC_136__.RAST.CDS.3907, Acinetobacter_pittii_WC_136__.RAST.CDS.3520, Acinetobacter_pittii_WC_136__.RAST.CDS.2311, Acinetobacter_pittii_WC_136__.RAST.CDS.2934, Acinetobacter_pittii_WC_136__.RAST.CDS.3318, Acinetobacter_pittii_WC_136__.RAST.CDS.2194, Acinetobacter_pittii_WC_136__.RAST.CDS.2219, Acinetobacter_pittii_WC_136__.RAST.CDS.458, Acinetobacter_pittii_WC_136__.RAST.CDS.447, Acinetobacter_pittii_WC_136__.RAST.CDS.1523, Acinetobacter_pittii_WC_136__.RAST.CDS.2107, Acinetobacter_pittii_WC_136__.RAST.CDS.2255, Acinetobacter_pittii_WC_136__.RAST.CDS.2232, Acinetobacter_pittii_WC_136__.RAST.CDS.432, 903916.3.534.peg, 903916.3.2636.peg, Acinetobacter_pittii_WC_136__.RAST.CDS.2217, Acinetobacter_pittii_WC_136__.RAST.CDS.1351, Acinetobacter_pittii_WC_136__.RAST.CDS.767, Acinetobacter_pittii_WC_136__.RAST.CDS.514, Acinetobacter_pittii_WC_136__.RAST.CDS.450, Acinetobacter_pittii_WC_136__.RAST.CDS.2933, Acinetobacter_pittii_WC_136__.RAST.CDS.1317, 903916.3.1248_18.peg, 903916.3.640.peg, 903916.3.642_16.peg, 903916.3.643_15.peg, Acinetobacter_pittii_WC_136__.RAST.CDS.1327, Acinetobacter_pittii_WC_136__.RAST.CDS.2966, Acinetobacter_pittii_WC_136__.RAST.CDS.768, Acinetobacter_pittii_WC_136__.RAST.CDS.1318, Acinetobacter_pittii_WC_136__.RAST.CDS.166, Acinetobacter_pittii_WC_136__.RAST.CDS.809, Acinetobacter_pittii_WC_136__.RAST.CDS.435, Acinetobacter_pittii_WC_136__.RAST.CDS.433, Acinetobacter_pittii_WC_136__.RAST.CDS.434, Acinetobacter_pittii_WC_136__.RAST.CDS.70, Acinetobacter_pittii_WC_136__.RAST.CDS.2216